Organism: Parasedimentitalea marina. Proteins placed by automatic annotation (unreviewed entries).

Sub-pathway: isopentenyl diphosphate from 1-deoxy-D-xylulose 5-phosphate
Step 1 of 6: 1-deoxy-D-xylulose-5-phosphate reductoisomerase (EC 1.1.1.267). Genes: dxr (EBB79_10980, A0A3T0N2X4)
  2-C-methyl-D-erythritol 4-phosphate + NADP(+) = 1-deoxy-D-xylulose 5-phosphate + NADPH + H(+) [RHEA:13717]
Step 3 of 6: 4-(cytidine 5'-diphospho)-2-C-methyl-D-erythritol kinase (EC 2.7.1.148). Genes: ispE (EBB79_02055, A0A3T0MYE7)
  4-CDP-2-C-methyl-D-erythritol + ATP = 4-CDP-2-C-methyl-D-erythritol 2-phosphate + ADP + H(+) [RHEA:18437]
Step 5 of 6: (E)-4-hydroxy-3-methylbut-2-enyl-diphosphate synthase (flavodoxin) (EC 1.17.7.3). Genes: ispG (EBB79_07900, A0A3T0N1C3)
  (2E)-4-hydroxy-3-methylbut-2-enyl diphosphate + oxidized [flavodoxin] + H2O + 2 H(+) = 2-C-methyl-D-erythritol 2,4-cyclic diphosphate + reduced [flavodoxin] [RHEA:43604]
Step 6 of 6: 4-hydroxy-3-methylbut-2-enyl diphosphate reductase (EC 1.17.7.4). Genes: ispH (EBB79_01030, A0A3T0MXX7)
  dimethylallyl diphosphate + 2 oxidized [2Fe-2S]-[ferredoxin] + H2O = (2E)-4-hydroxy-3-methylbut-2-enyl diphosphate + 2 reduced [2Fe-2S]-[ferredoxin] + 2 H(+) [RHEA:24825]
  isopentenyl diphosphate + 2 oxidized [2Fe-2S]-[ferredoxin] + H2O = (2E)-4-hydroxy-3-methylbut-2-enyl diphosphate + 2 reduced [2Fe-2S]-[ferredoxin] + 2 H(+) [RHEA:24488]

Pathway: isopentenyl diphosphate biosynthesis via DXP pathway (isoprenoid biosynthesis) in Parasedimentitalea marina.
